Target: ZNF276
Organism: Homo sapiens
Evidence: text mining, prediction, high-throughput screens or automatic expansion of pathway diagrams; not curated as such by hand
Identifier: Q8N554
Protein name: Zinc finger protein 276

Text-mined or predicted regulation:
ESR1 (Estrogen receptor) regulates transcription of ZNF276 [HTRIdb, PAZAR, DoRothEA confidence D; PMID 18414489]
Transcription factors without a cited paper, each regulates transcription of ZNF276: CUX1, ETV1, KLF13, KLF5, MYNN, SIX5, SMAD5, TGIF2, ZBTB11, ZBTB33, ZHX2 [ReMap, DoRothEA confidence D]; E2F4, EGR1, HNF4A, MITF, STAT1, TFAP2C, VDR [PAZAR, DoRothEA confidence D]; ETS1 [HOCOMOCO, PAZAR, DoRothEA confidence C]; GABPA [ENCODE-proximal]; KLF1, ZBED1 [JASPAR, ReMap, DoRothEA confidence C]; THAP1 [HOCOMOCO, ReMap, DoRothEA confidence C]